One subsystem of EMBL GEMs Streptomyces lincolnensis NRRL 2936, a genome-scale metabolic model of Streptomyces lincolnensis NRRL 2936: 16 reactions and 22 genes.
The model file names no subsystems; reactions are grouped by the subsystem or pathway that their identifiers have in BiGG, VMH, KEGG or MetaCyc, so a group may be only a fragment of its pathway.

1. Allantoate amidinohydrolase  reversible, EC 3.5.3.4
   Allantoate + H2O ⇌ (-)-Ureidoglycolate + Urea  (cytosol)
   Genes: SLINC_RS18315 [WP_067433939_1] or alc [WP_067442378_1]

2. Phosphoribosylpyrophosphate synthetase, EC 2.7.6.1
   ATP + Alpha-D-Ribose 5-phosphate ⇌ AMP + H+ + 5-Phospho-alpha-D-ribose 1-diphosphate  (cytosol)
   Genes: SLINC_RS18615 [WP_067434094_1] or SLINC_RS40640 [WP_067443429_1]

3. ATP phosphoribosyltransferase, EC 2.4.2.17
   ATP + 5-Phospho-alpha-D-ribose 1-diphosphate → Diphosphate + 1-(5-Phosphoribosyl)-ATP  (cytosol)
   Genes: hisG [WP_067428809_1]

4. Phosphoribosyl-ATP pyrophosphatase, EC 3.6.1.31
   H2O + 1-(5-Phosphoribosyl)-ATP → H+ + Diphosphate + 1-(5-Phosphoribosyl)-AMP  (cytosol)
   Genes: SLINC_RS08640 [WP_020117406_1]

5. Phosphoribosyl-AMP cyclohydrolase, EC 3.5.4.19
   H2O + 1-(5-Phosphoribosyl)-AMP → 1-(5-Phosphoribosyl)-5-[(5-phosphoribosylamino)methylideneamino]imidazole-4-carboxamide  (cytosol)
   Genes: WP_067430890.1

6. 1-(5-phosphoribosyl)-5-[(5-phosphoribosylamino)methylideneamino)imidazole-4-carboxamide isomerase, EC 5.3.1.16
   1-(5-Phosphoribosyl)-5-[(5-phosphoribosylamino)methylideneamino]imidazole-4-carboxamide ⇌ 5-[(5-phospho-1-deoxyribulos-1-ylamino)methylideneamino]-1-(5-phosphoribosyl)imidazole-4-carboxamide  (cytosol)
   Genes: priA [WP_067430905_1]

7. Imidazole-glycerol-3-phosphate synthase, EC 4.1.3.-
   L-Glutamine + 5-[(5-phospho-1-deoxyribulos-1-ylamino)methylideneamino]-1-(5-phosphoribosyl)imidazole-4-carboxamide → 5-Amino-1-(5-Phospho-D-ribosyl)imidazole-4-carboxamide + D-erythro-1-(Imidazol-4-yl)glycerol 3-phosphate + L-Glutamate + H+  (cytosol)
   Genes: hisF [WP_067430900_1]

8. Imidazoleglycerol-phosphate dehydratase, EC 4.2.1.19
   D-erythro-1-(Imidazol-4-yl)glycerol 3-phosphate → H2O + 3-(Imidazol-4-yl)-2-oxopropyl phosphate  (cytosol)
   Genes: hisB [WP_067445260_1]

9. Histidinol-phosphate transaminase, EC 2.6.1.9
   L-Glutamate + 3-(Imidazol-4-yl)-2-oxopropyl phosphate → 2-Oxoglutarate + L-Histidinol phosphate  (cytosol)
   Genes: SLINC_RS08540 [WP_067428743_1] or SLINC_RS12555 [WP_067430913_1] or hisC [WP_067436004_1] or WP_079164495.1

10. Histidinol-phosphatase, EC 3.1.3.15
   H2O + L-Histidinol phosphate → L-Histidinol + Phosphate  (cytosol)
   Genes: SLINC_RS33310 [WP_067441072_1] or SLINC_RS35480 [WP_067442203_1]

11. Histidinol dehydrogenase, EC 1.1.1.23
   H2O + L-Histidinol + 2 NAD+ → 3 H+ + L-Histidine + 2 NADH  (cytosol)
   Genes: hisD [WP_067430915_1]

12. Histidase r, EC 4.3.1.3
   L-Histidine → Ammonium + Urocanate  (cytosol)
   Genes: hutH [WP_067438502_1] or SLINC_RS44895 [WP_067444455_1]

13. Urocanase, EC 4.2.1.49
   H2O + Urocanate → 4-Imidazolone-5-propanoate  (cytosol)
   Genes: hutU [WP_067433942_1]

14. Imidazolonepropionase, EC 3.5.2.7
   H2O + 4-Imidazolone-5-propanoate → H+ + N-Formimidoyl-L-glutamate  (cytosol)
   Genes: hutI [WP_067433936_1]

15. FORGLUIH, EC 3.5.3.13
   2 H+ + H2O + N-Formimidoyl-L-glutamate → Ammonia + N-Formyl-L-glutamate  (cytosol)
   Genes: SLINC_RS18310 [WP_067445479_1]

16. N-Formyl-L-glutamate amidohydrolase, EC 3.5.1.68
   H2O + N-Formyl-L-glutamate → Formate + L-Glutamate + 2 H+  (cytosol)

Subsystem: Histidine metabolism